MapMan bin: Cell division > cytokinesis > phragmoplast disassembly > NACK-PQR signalling pathway > MAPKK-kinase (NPK/ANP)
Species: Chenopodium quinoa
Database: MapMan bin assignment (MapMan store resource 546)
Identifier: 13.4.4.1.2
Parent bin: Cell division > cytokinesis > phragmoplast disassembly > NACK-PQR signalling pathway

Genes assigned to this bin (2):
- aur62038080-ra
- aur62038175-ra
